Cholesterol metabolism in Ciona intestinalis

Class: Steroid metabolism. Proteins placed by automatic annotation (unreviewed entries).

Member: glucosylceramidase (EC 3.2.1.45); galactosylceramidase (EC 3.2.1.46). Genes: ENSCING00000007924.3 (F7AA01)
  cholesteryl 3-beta-D-glucoside + H2O = cholesterol + D-glucose [RHEA:11956]
  1-(beta-D-galactosyl)-N-dodecanoylsphing-4-enine + cholesterol = cholesteryl 3-beta-D-galactoside + N-dodecanoylsphing-4-enine [RHEA:70255]
  a beta-D-galactosyl-(1<->1')-N-acylsphing-4-enine + cholesterol = cholesteryl 3-beta-D-galactoside + an N-acylsphing-4-enine [RHEA:70235]
  a beta-D-glucosyl-(1<->1')-N-acylsphing-4-enine + H2O = an N-acylsphing-4-enine + D-glucose [RHEA:13269]
  beta-D-glucosyl-N-(9Z-octadecenoyl)-sphing-4E-enine + cholesterol = N-(9Z-octadecenoyl)-sphing-4-enine + cholesteryl 3-beta-D-glucoside [RHEA:58324]
  a beta-D-glucosyl-(1<->1')-N-acylsphing-4-enine + cholesterol = cholesteryl 3-beta-D-glucoside + an N-acylsphing-4-enine [RHEA:58264]
  a beta-D-galactosyl-(1<->1')-N-acylsphing-4-enine + H2O = D-galactose + an N-acylsphing-4-enine [RHEA:14297]
  beta-D-xylosyl-(1<->1')-N-(9Z-octadecenoyl)-sphing-4-enine + cholesterol = cholesteryl 3-beta-D-xyloside + N-(9Z-octadecenoyl)-sphing-4-enine [RHEA:70251]
  beta-D-glucosyl-N-dodecanoylsphing-4-enine + cholesterol = N-dodecanoylsphing-4-enine + cholesteryl 3-beta-D-glucoside [RHEA:70307]
  beta-D-glucosyl-N-octanoylsphing-4E-enine + cholesterol = N-octanoylsphing-4-enine + cholesteryl 3-beta-D-glucoside [RHEA:70303]
  beta-D-glucosyl-(1<->1')-N-(15Z-tetracosenoyl)-sphing-4-enine + cholesterol = N-(15Z-tetracosenoyl)-sphing-4-enine + cholesteryl 3-beta-D-glucoside [RHEA:70315]
  beta-D-glucosyl-(1<->1)-N-octadecanoylsphing-4-enine + cholesterol = cholesteryl 3-beta-D-glucoside + N-octadecanoylsphing-4-enine [RHEA:70311]
  a beta-D-xylosyl-(1<->1')-N-acylsphing-4-enine + cholesterol = cholesteryl 3-beta-D-xyloside + an N-acylsphing-4-enine [RHEA:70239]
Member: adrenodoxin-NADP(+) reductase (EC 1.18.1.6). Genes: ENSCING00000001929.2 (F6ZIP8)
  2 reduced [adrenodoxin] + NADP(+) + H(+) = 2 oxidized [adrenodoxin] + NADPH [RHEA:42312]
Member: glucosylceramidase (EC 3.2.1.45); galactosylceramidase (EC 3.2.1.46). Genes: ENSCING00000019121.1 (H2XJY8)
  beta-D-glucosyl-N-(9Z-octadecenoyl)-sphing-4E-enine + cholesterol = N-(9Z-octadecenoyl)-sphing-4-enine + cholesteryl 3-beta-D-glucoside [RHEA:58324]
  a beta-D-glucosyl-(1<->1')-N-acylsphing-4-enine + H2O = an N-acylsphing-4-enine + D-glucose [RHEA:13269]
  a beta-D-galactosyl-(1<->1')-N-acylsphing-4-enine + cholesterol = cholesteryl 3-beta-D-galactoside + an N-acylsphing-4-enine [RHEA:70235]
  1-(beta-D-galactosyl)-N-dodecanoylsphing-4-enine + cholesterol = cholesteryl 3-beta-D-galactoside + N-dodecanoylsphing-4-enine [RHEA:70255]
  cholesteryl 3-beta-D-glucoside + H2O = cholesterol + D-glucose [RHEA:11956]
  a beta-D-glucosyl-(1<->1')-N-acylsphing-4-enine + cholesterol = cholesteryl 3-beta-D-glucoside + an N-acylsphing-4-enine [RHEA:58264]
  a beta-D-galactosyl-(1<->1')-N-acylsphing-4-enine + H2O = D-galactose + an N-acylsphing-4-enine [RHEA:14297]
  beta-D-glucosyl-N-octanoylsphing-4E-enine + cholesterol = N-octanoylsphing-4-enine + cholesteryl 3-beta-D-glucoside [RHEA:70303]
  beta-D-glucosyl-(1<->1')-N-(15Z-tetracosenoyl)-sphing-4-enine + cholesterol = N-(15Z-tetracosenoyl)-sphing-4-enine + cholesteryl 3-beta-D-glucoside [RHEA:70315]
  a beta-D-xylosyl-(1<->1')-N-acylsphing-4-enine + cholesterol = cholesteryl 3-beta-D-xyloside + an N-acylsphing-4-enine [RHEA:70239]
  beta-D-glucosyl-N-dodecanoylsphing-4-enine + cholesterol = N-dodecanoylsphing-4-enine + cholesteryl 3-beta-D-glucoside [RHEA:70307]
  beta-D-xylosyl-(1<->1')-N-(9Z-octadecenoyl)-sphing-4-enine + cholesterol = cholesteryl 3-beta-D-xyloside + N-(9Z-octadecenoyl)-sphing-4-enine [RHEA:70251]
  beta-D-glucosyl-(1<->1)-N-octadecanoylsphing-4-enine + cholesterol = cholesteryl 3-beta-D-glucoside + N-octadecanoylsphing-4-enine [RHEA:70311]
Member: galactosylceramidase (EC 3.2.1.46); glucosylceramidase (EC 3.2.1.45). Genes: ENSCING00000007924.3 (H2XQ11)
  beta-D-glucosyl-N-(9Z-octadecenoyl)-sphing-4E-enine + cholesterol = N-(9Z-octadecenoyl)-sphing-4-enine + cholesteryl 3-beta-D-glucoside [RHEA:58324]
  a beta-D-galactosyl-(1<->1')-N-acylsphing-4-enine + cholesterol = cholesteryl 3-beta-D-galactoside + an N-acylsphing-4-enine [RHEA:70235]
  1-(beta-D-galactosyl)-N-dodecanoylsphing-4-enine + cholesterol = cholesteryl 3-beta-D-galactoside + N-dodecanoylsphing-4-enine [RHEA:70255]
  cholesteryl 3-beta-D-glucoside + H2O = cholesterol + D-glucose [RHEA:11956]
  a beta-D-glucosyl-(1<->1')-N-acylsphing-4-enine + cholesterol = cholesteryl 3-beta-D-glucoside + an N-acylsphing-4-enine [RHEA:58264]
  a beta-D-galactosyl-(1<->1')-N-acylsphing-4-enine + H2O = D-galactose + an N-acylsphing-4-enine [RHEA:14297]
  a beta-D-glucosyl-(1<->1')-N-acylsphing-4-enine + H2O = an N-acylsphing-4-enine + D-glucose [RHEA:13269]
  beta-D-xylosyl-(1<->1')-N-(9Z-octadecenoyl)-sphing-4-enine + cholesterol = cholesteryl 3-beta-D-xyloside + N-(9Z-octadecenoyl)-sphing-4-enine [RHEA:70251]
  beta-D-glucosyl-(1<->1)-N-octadecanoylsphing-4-enine + cholesterol = cholesteryl 3-beta-D-glucoside + N-octadecanoylsphing-4-enine [RHEA:70311]
  beta-D-glucosyl-N-octanoylsphing-4E-enine + cholesterol = N-octanoylsphing-4-enine + cholesteryl 3-beta-D-glucoside [RHEA:70303]
  beta-D-glucosyl-(1<->1')-N-(15Z-tetracosenoyl)-sphing-4-enine + cholesterol = N-(15Z-tetracosenoyl)-sphing-4-enine + cholesteryl 3-beta-D-glucoside [RHEA:70315]
  beta-D-glucosyl-N-dodecanoylsphing-4-enine + cholesterol = N-dodecanoylsphing-4-enine + cholesteryl 3-beta-D-glucoside [RHEA:70307]
  a beta-D-xylosyl-(1<->1')-N-acylsphing-4-enine + cholesterol = cholesteryl 3-beta-D-xyloside + an N-acylsphing-4-enine [RHEA:70239]
